AGORA2 Vallitalea guaymasensis L81: Plant polysaccharide degradation
Organism: Vallitalea guaymasensis L81
6 reactions and 7 genes.

1. arabinotriose arabinosidase, EC 3.2.1.55
   Arabinotriose + 2 H2O => 3 L-arabinose  (extracellular space)
   Genes: VguL81_RS12610

2. a-galactosidase (stachyose), EC 3.2.1.22
   H2O + Stachyose <=> D-Galactose + Raffinose  (cytosol)
   Genes: VguL81_RS16245 or VguL81_RS20940 or VguL81_RS14080 or VguL81_RS05270

3. Raffinose galactohydrolase, EC 3.2.1.22
   H2O + Raffinose => D-Galactose + Sucrose  (cytosol)
   Genes: VguL81_RS20940 or VguL81_RS16245 or VguL81_RS05270 or VguL81_RS14080

4. sucrose hydrolyzing enzyme, EC 3.2.1.26
   H2O + Sucrose => D-Fructose + D-glucose  (cytosol)
   Genes: VguL81_RS08005

5. raffinose hydrolyzing enzyme, EC 3.2.1.26
   H2O + Raffinose => D-Fructose + Melibiose  (cytosol)
   Genes: VguL81_RS08070

6. a-galactosidase (melibiose), EC 3.2.1.22
   H2O + Melibiose => D-Galactose + D-glucose  (cytosol)
   Genes: VguL81_RS20940 or VguL81_RS16245 or VguL81_RS05270 or VguL81_RS14080